Carbohydrate-active enzymes of one genome, by CAZy family (locus or protein name [GenBank protein]).
Glycoside Hydrolases (GH) in 9 proteins; GlycosylTransferases (GT) in 29 proteins; Carbohydrate Esterases (CE) in 1 proteins; Carbohydrate-Binding Modules (CBM) in 1 proteins

GH3
  SMN_3026 [QEH07776.1]
  SMN_1385 [QEH06156.1]
GH17
  SMN_2287 [QEH07052.1]
GH17+GT2
  SMN_2371 [QEH07129.1]
GH23
  SMN_0877 [QEH05652.1]
GH23+CBM50+CBM50+CBM50
  SMN_0859 [QEH05634.1]
GH102
  SMN_2950 [QEH07705.1]
GHnc
  SMN_2792 [QEH07547.1]
  SMN_0125 [QEH04914.1]
GT2
  SMN_2452 [QEH07209.1]
  SMN_2513 [QEH07269.1]
  SMN_3147 [QEH07896.1]
  SMN_2892 [QEH07647.1]
  SMN_2446 [QEH07203.1]
  SMN_2512 [QEH07268.1]
  SMN_3143 [QEH07892.1]
  SMN_2449 [QEH07206.1]
  SMN_3146 [QEH07895.1]
  SMN_0892 [QEH05667.1]
  SMN_0379 [QEH05168.1]
GT4
  SMN_2472 [QEH07229.1]
  SMN_2470 [QEH07227.1]
GT9
  SMN_2473 [QEH07230.1]
GT19
  SMN_0251 [QEH05040.1]
GT20
  SMN_2097 [QEH06862.1]
GT28
  SMN_2303 [QEH07068.1]
GT30
  SMN_2271 [QEH07036.1]
GT51
  SMN_2281 [QEH07046.1]
  SMN_1355 [QEH06126.1]
GT56
  SMN_3154 [QEH07903.1]
GT66
  SMN_2442 [QEH07199.1]
GT119
  SMN_0836 [QEH05611.1]
  SMN_2302 [QEH07067.1]
GT121
  SMN_2471 [QEH07228.1]
GTnc
  SMN_2447 [QEH07204.1]
  SMN_2474 [QEH07231.1]
  SMN_3137 [QEH07886.1]
CE11
  SMN_0316 [QEH05105.1]

This is Sulfurospirillum multivorans.